# Atg13
Organism: Mus musculus (translated from human by orthology)
Identifier: Q91YI1
Protein name: Autophagy-related protein 13

Regulation collected from pathway and interaction resources:
1. Ulk1 activates Atg13 [ARN, AlzPathway, BioGRID, HINT, InnateDB, IntAct, KEGG, Lit-BM-17, PhosphoSite, SIGNOR, SPIKE, iPTMnet; PMID 19211835, 19225151, 19287211, 20562859, 15197469, 27203176, 19597335, 21460630, 21460634, 23524951, 25126726, 25686248, 25909887, 32707033, 33422265, 33450483, 35271311, 23392225, 26018823, 26138443, 26687599, 27387056, 27390127, 27932573, 18936157]
2. Mtor (Serine/threonine-protein kinase mTOR) inhibits Atg13 [ACSN, ARN, HINT, InnateDB, REACH, SIGNOR, SPIKE; PMID 11274345, 12150925, 12408816, 15755954, 17680028, 18000759, 19151919, 19225151, 19446321, 19568798, 19706736, 19864431, 21157483, 19211835, 26801615, 19211837, 19258318]
3. Atg101 (Autophagy-related protein 101) activates Atg13 [ARN, DIP, HINT, HuRI, InnateDB, IntAct, KEGG, Lit-BM-17, SIGNOR, SPIKE; PMID 19287211, 19597335, 20562859, 24290141, 26299944, 24100292, 30081750, 33961781, 34369648, 35271311, 36791199, 23392225]
4. Ulk2 (Serine/threonine-protein kinase ULK2) activates Atg13 [ARN, HINT, InnateDB, SIGNOR, SPIKE; PMID 19225151, 20562859, 18936157]
5. Ofd1 inhibits Atg13 [SIGNOR; PMID 34027042]
6. Signalling regulators without a cited paper, each acts on Atg13: Cdk1 [PhosphoSite]
7. Signalling regulators without a cited paper, each inhibits Atg13: Prkaca [KEGG]
8. Ar (Androgen receptor) regulates transcription of Atg13 [HTRIdb; PMID 20610535]
9. Phosphorylation at Ser44 by Cdk1 [PhosphoSite]
10. Phosphorylation at Ser224 by Cdk1 [PhosphoSite]
11. Phosphorylation at Ser258 by Mtor [PhosphoSite]
12. Phosphorylation at Ser354 by Ulk1 [PhosphoSite]
13. Phosphorylation at Ser391 by Ulk1 [PhosphoSite]
14. Binding partners, no direction known: C9orf72 [IntAct, KEGG; PMID 27334615]; Gabarap [ELM, HINT, Lit-BM-17; PMID 24290141, 31053714, 20562859, 24100292, 28253953, 23043107]; Gabarapl1 [ELM, HINT; PMID 24290141, 31053714, 20562859, 28253953]; Gabarapl2 [ELM, HINT, IntAct, Lit-BM-17; PMID 24290141, 31053714, 20562859, 28253953, 35271311, 21900206, 23043107]; Hsbp1 [SPIKE; PMID 20562859]; Map1lc3a [DIP, ELM, HINT, IntAct, Lit-BM-17; PMID 24290141, 31053714, 24100292, 28253953, 23043107]; Map1lc3b [DIP, ELM, HINT, IntAct; PMID 24290141, 31053714, 20562859, 28253953]; Prkdc [SPIKE; PMID 20562859]; Tbk1 [SPIKE; PMID 20562859]